Williamsia_sp__Leaf354_SEED_model (roschlec/phdproject): Tryptophan metabolism
Organism: Williamsia sp. Leaf354
8 reactions and 9 genes.
The model file names no subsystems; reactions are grouped by the subsystem or pathway that their identifiers have in BiGG, VMH, KEGG or MetaCyc, so a group may be only a fragment of its pathway.

reaction | equation | compartment | EC | gene rule | PMID
5-Hydroxykynurenamine decarboxy-lyase | CO2 + 5-Hydroxykynurenamine <-> H+ + 5-Hydroxykynurenine | cytosol_0 | 4.1.1.28 | fig|1736349.4.peg.1921 | -
3-Hydroxy-L-kynurenine hydrolase | H2O + 3-Hydroxy-L-kynurenine -> L-Alanine + H+ + 3-Hydroxyanthranilate | cytosol_0 | 3.7.1.3 | fig|1736349.4.peg.1491 | -
Hydorogen-peroxide:hydrogen-peroxide oxidoreductase | 4 O2 + 2 3-Hydroxyanthranilate <-> 2 H2O2 + 2 H+ + 2 O2- + Cinnavalininate | cytosol_0 | 1.11.1.21, 1.11.1.6 | fig|1736349.4.peg.3953 or fig|1736349.4.peg.671 or fig|1736349.4.peg.253 | -
L-Tryptophan decarboxy-lyase | L-Tryptophan + H+ -> CO2 + Tryptamine | cytosol_0 | 4.1.1.105, 4.1.1.28 | fig|1736349.4.peg.1921 | -
rxn03366 | H2O + NADP + 5-(2'-Formylethyl)-4,6-dihydroxypicolinate <-> NADPH + 2 H+ + 5-(2'-Carboxyethyl)-4,6-dihydroxypicolinate | cytosol_0 | 1.2.1.- | fig|1736349.4.peg.669 | -
rxn03365 | H2O + NAD + 5-(2'-Formylethyl)-4,6-dihydroxypicolinate <-> NADH + 2 H+ + 5-(2'-Carboxyethyl)-4,6-dihydroxypicolinate | cytosol_0 | 1.2.1.- | fig|1736349.4.peg.669 | -
5-Hydroxy-L-tryptophan decarboxy-lyase | H+ + 5-Hydroxy-L-tryptophan <-> CO2 + Serotonin | cytosol_0 | 4.1.1.28 | fig|1736349.4.peg.1921 | -
Indole-3-acetamide amidohydrolase | H2O + Indole-3-acetamide -> NH3 + Indoleacetate | cytosol_0 | 3.5.1.4 | fig|1736349.4.peg.1100 or fig|1736349.4.peg.1863 or fig|1736349.4.peg.1870 | -